Amino acid metabolism > amino acid racemization > PLP-dependent serine racemase
Zea mays, MapMan bin assignment (MapMan store resource 537)

Identifier: 4.7.1
Parent bin: Amino acid metabolism > amino acid racemization

Genes assigned to this bin (1):
- LOC100216615 (Serine racemase)
